Galactose metabolism in Aspergillus fijiensis CBS 313.89

Class: Carbohydrate metabolism. Proteins placed by automatic annotation (unreviewed entries).

Member: UDP-glucose--hexose-1-phosphate uridylyltransferase (EC 2.7.7.12). Genes: BO72DRAFT_452971 (A0A8G1RIL8)
  alpha-D-galactose 1-phosphate + UDP-alpha-D-glucose = alpha-D-glucose 1-phosphate + UDP-alpha-D-galactose [RHEA:13989]
Member: UDP-glucose 4-epimerase (EC 5.1.3.2). Genes: BO72DRAFT_453907 (A0A8G1RIS7)
  UDP-alpha-D-glucose = UDP-alpha-D-galactose [RHEA:22168]
